Phosphatidylglycerol biosynthesis in Kingella potus

Class: Phospholipid metabolism. Proteins placed by automatic annotation (unreviewed entries).

Sub-pathway: phosphatidylglycerol from CDP-diacylglycerol
Step 2 of 2: phosphatidylglycerophosphatase (EC 3.1.3.27). Genes: pgpA (NCTC13336_00679, A0A377R2F0)
  a 1,2-diacyl-sn-glycero-3-phospho-(1'-sn-glycero-3'-phosphate) + H2O = a 1,2-diacyl-sn-glycero-3-phospho-(1'-sn-glycerol) + phosphate [RHEA:33751]
